EMBL GEMs Hyphomonas neptunium ATCC 15444: Glycolysis
Organism: Hyphomonas neptunium ATCC 15444
3 reactions and 2 genes.
The model file names no subsystems; reactions are grouped by the subsystem or pathway that their identifiers have in BiGG, VMH, KEGG or MetaCyc, so a group may be only a fragment of its pathway.

reaction | equation | compartment | EC | gene rule | PMID
Dehydrogluconokinase | ATP + 2 H+ + 2-Dehydro-D-gluconate → ADP + 6-Phospho-2-dehydro-D-gluconate | cytosol | 2.7.1.13 | WP_011647412.1 | -
Phosphogluconate 2 dehydrogenase | NADPH + 6-Phospho-2-dehydro-D-gluconate ⇌ 6-Phospho-D-gluconate + 2 H+ + NADP+ | cytosol | 1.1.1.43 | WP_011648401.1 | -
GADktpp | FAD [cytosol] + D-Gluconate [periplasm] ⇌ FADH2 [cytosol] + 2-Dehydro-D-gluconate [periplasm] | several | 1.1.99.3 | - | -